Exchange and demand reactions in Desulfosporosinus orientis DSM 765
Subsystem of EMBL GEMs Desulfosporosinus orientis DSM 765, a genome-scale metabolic model of Desulfosporosinus orientis DSM 765. It holds 156 reactions.

Boundary reactions, extracellular space, both ways: H2O; H+; 2-Phosphoglycolate; L-Leucine; 3-Methylbutanoic acid; L-alanine-D-glutamate-meso-2,6-diaminoheptanedioate; 4-Hydroxybenzaldehyde; 4-Hydroxybenzoate; L-Alanine; Chloride; L-alanine-D-glutamate-meso-2,6-diaminoheptanedioate-D-alanine; L Arabinitol; Acetoacetate; Acetaldehyde; Acetate; Choline; Phosphate; Ammonium; Adenine; L-Malate; D-Alanyl-D-alanine; D-Alanine; L-Glutamine; Glycine; L-Serine; L-Threonine; L-Arginine; Allantoin; Cys-Gly; Maltose; N-Acetyl-D-glucosamine(anhydrous)N-Acetylmuramic acid; Fe3+; L-Lysine; Ornithine; L-Phenylalanine; Arsenite; Arsenate; Potassium; L-Proline; Methanol; R R 2 3 Butanediol; Butanol; Butyrate (n-C4:0); Benzaldehyde; Benzoate; Calcium; 1,5-Diaminopentane; Catechol; Choline sulfate; Magnesium; Mn2+; Co2+; Zinc; Succinate; Formate; CO2; Carbon monoxide; L-Carnitine; Cytosine; Crotonobetaine; Cu2+; Cu+; O2; L-Glutamate; Diacetyl; Decanoate (n-C10:0); 2-Dehydro-3-deoxy-D-gluconate; D-Lactate; Dimethyl sulfide; Dimethyl sulfoxide; Deoxyribose; D-Serine; D-Galacturonate; Ethanolamine; Ethanol; H2; Fe2+; Galactitol; Reduced glutathione; D-Gluconate; D-Glucuronate; Glycine betaine; Glycolate; Glycerol; Oxidized glutathione; Hydrogen peroxide; Guanine; Hydrogen sulfide; 3-hydroxycinnamic acid; Protoheme; L-Histidine; 4-Hydroxyphenylacetate; 3-(3-hydroxy-phenyl)propionate; Hypoxanthine; Hexanoate (n-C6:0); Isobutyrate; Indole 3 acetaldehyde; L-Isoleucine; Myo-Inositol; Lipoate; L-Lactate; Two linked disacharide pentapeptide murein units (uncrosslinked, middle of chain); Two disacharide linked murein units, pentapeptide crosslinked tetrapeptide (A2pm->D-ala) (middle of chain); Two disacharide linked murein units, pentapeptide corsslinked tripeptide (A2pm->A2pm) (middle of chain); Three linked disacharide pentapeptide murein units (uncrosslinked, middle of chain); Three disacharide linked murein units (pentapeptide crosslinked tetrapeptide (A2pm->D-ala) tetrapeptide corsslinked tetrapeptide (A2pm->D-ala)) (middle of chain); Two disacharide linked murein units, tetrapeptide corsslinked tetrapeptide (A2pm->D-ala) (middle of chain); Three disacharide linked murein units (tetrapeptide crosslinked tetrapeptide (A2pm->D-ala) & tetrapeptide corsslinked tetrapeptide (A2pm->D-ala)) (middle of chain); Two linked disacharide pentapeptide and tetrapeptide murein units (uncrosslinked, middle of chain); Two linked disacharide tetrapeptide murein units (uncrosslinked, middle of chain); Two linked disacharide tetrapeptide and tripeptide murein units (uncrosslinked, middle of chain); Two linked disacharide pentapeptide and tripeptide murein units (uncrosslinked, middle of chain); Melibiose; L-Methionine; Molybdate; Undecaprenyl-diphospho-N-acetylmuramoyl-(N-acetylglucosamine)-L-ala-D-glu-meso-2,6-diaminopimeloyl-D-ala-D-ala; Undecaprenyl diphosphate; Methanesulfonate; Nitrous oxide; Nitrite; Nitrate; Nitric oxide; Undecaprenyl diphosphate galactose-rhamnose-mannose-abequose-acetyl; Octanoate (n-C8:0); Phenylacetic acid; (R)-Pantothenate; Propionate (n-C3:0); L-Prolinylglycine; Putrescine; Pyridoxamine; Pyruvate; Sulfate; Urate; L-Tryptophan; L-Tyrosine; L-Valine; Raffinose; Spermidine; Urea; D-Ribose; Salmochelin-S4-Fe-III; Salmochelin-S4; D-Sorbitol; Sulfur; Sucrose; Thiamin; Toluene; Undecaprenyl phosphate; Uracil; Xanthine.
Boundary reactions, extracellular space, both ways: D-Xylose.
Boundary reactions, cytosol, leaves the system: 4-Hydroxy-benzyl alcohol; 5'-deoxyribose; Bis-molybdopterin guanine dinucleotide; Lipoate (protein bound); Siroheme.